Protein modification > phosphorylation > CMGC protein kinase superfamily > CDK protein kinase families > protein kinase (CDKA)
Medicago truncatula, MapMan bin assignment (PLAZA 5.0)

Identifier: 18.4.3.1.1
Parent bin: Protein modification > phosphorylation > CMGC protein kinase superfamily > CDK protein kinase families

Genes assigned to this bin (2):
- Medtr2g032060
- Medtr4g094430
